# Redox homeostasis > thiol-based redox regulation > thioredoxin activities > atypical thioredoxin (ACHT)

Organism: Populus trichocarpa
Source: MapMan bin assignment (PLAZA 5.0)

Genes assigned to this bin (4):
- LOC18107691 (thioredoxin-like 2, chloroplastic)
- LOC7453586 (thioredoxin-like 1-1, chloroplastic)
- LOC7489687 (thioredoxin-like 1-1, chloroplastic)
- LOC7497620 (thioredoxin-like 2, chloroplastic)

Identifier: 10.4.3.5
Parent bin: Redox homeostasis > thiol-based redox regulation > thioredoxin activities
